sakuranetin biosynthesis

Organism: Panicum virgatum
Source: SwitchgrassCyc enzyme list, placed on PMN pathways by enzyme name (computationally predicted pathway/genome database)

Reaction steps:
1. S-adenosyl-L-methionine + (2S)-naringenin => (2S)-sakuranetin + S-adenosyl-L-homocysteine + H+ (EC 2.1.1.232; RXN-7773)
   enzyme: naringenin 7-O-methyltransferase, encoded by Pavir.7NG060700

Genes (1): Pavir.7NG060700

Identifier: PWY-5116
Pathway class: Flavanone Biosynthesis; Flavonoid Phytoalexin Biosynthesis
Linked pathways: (2S)-naringenin -> flavonoid biosynthesis
Expected taxonomic range: Magnoliopsida
Expected taxonomic range: Magnoliopsida
References: PMID 15388982, 12596847, 10803956, 10975503, 9013895, 15907692, 12943774, 8987602, 8651913, 10814825, 12576658

Summary (from the reference record of this pathway):
General background: Sakuranetin (5,4'-dihydroxy-7-methoxyflavanone), an flavonoid phytoalexin belongs to a biosynthetic diverse group of compounds involved in the self-defense system of rice against fungal attacks. Besides the phenylpropanoid derivative sakuranetin the other phytoalexins of importance in rice are diterpenes (diterpene phytoalexins precursors biosynthesis) such as momilactone A, oryzalexin A and phytocassane A [PMID 15388982]. The antifungal activity of sakuranetin against Magnaporthe grisea (anamorph, Pyricularia oryzae) the agent of blast, a fungal rice disease causing yield losses up to 50% worldwide was significantly higher than its direct precursor naringenin. Sakuranetin is a highly inducible compound being formed after UV-irradiation [PMID 12596847], methionine application and wounding [PMID 10803956], jasmonic acid, CuCl2 and the phytotoxin coronatine [PMID 10975503], treatment with (-)-enantiomers of jasmonate-amino acid-conjugates, e.g. (-)-jasmonoyl-L-phenylalanine [PMID 9013895] and after fungal infection [PMID 12596847] [PMID 15907692]. However, sakuranetin is not restricted to rice and has also been found in other plants executing a similar function as a phytoalexin [PMID 12943774]. About the pathway: Sakuranetin is catalyzed by the naringenin 7-O-methyltransferase from naringenin using S-adenosyl-L-methionine as methyl group donor. The 7-O-methylation has been discussed as the fungi-toxic principle since naringenin itself does not exhibit mentionable anti-fungal activities. It has been demonstrated that introducing a methyl group to the 7-O-position of the flavonoid A-ring of potential phytoalexins such as apigeninidin considerably increased the fungicidal activity [PMID 8987602]. The naringenin 7-O-methyltransferase (NOMT) catalyzing the formation of sakuranetin has been purified from Oryza sativa and characterized with regard to physical properties and kinetic parameters [PMID 8651913] [PMID 10814825]. Besides naringenin other flavanones such as luteolin and apigenin (see luteolin biosynthesis) were accepted as substrates with comparable turnover rates but isoflavanones, dihydroflavonols and phenylpropanoid acids, e.g. caffeic acid were not [PMID 10814825]. The degradation of sakuranetin has been far less investigated. The metabolism of sakuranetin by the filamentous fungi Cunninghamella elegans yielded both naringenin and its 4'-sulfate derivative indicating that the fungus is able to demethylate at the 7-O-position of the flavanone A ring followed by sulfation of the 4'-position in ring B [PMID 12576658].
